Glycerophospholipid metabolism in Amycolatopsis taiwanensis DSM 45107
Subsystem of EMBL GEMs Amycolatopsis taiwanensis DSM 45107, a genome-scale metabolic model of Amycolatopsis taiwanensis DSM 45107. It holds 87 reactions and 22 genes.
The model file names no subsystems; reactions are grouped by the subsystem or pathway that their identifiers have in BiGG, VMH, KEGG or MetaCyc, so a group may be only a fragment of its pathway.

- 2-Acyl-sn-glycero-3-phosphoethanolamine (n-C12:0) + ATP + Dodecanoate (n-C12:0) -> AMP + Phosphatidylethanolamine (didodecanoyl, n-C12:0) + Diphosphate in the cytosol. 2-acyl-glycerophospho-ethanolamine acyltransferase (n-C12:0), encoded by WP_027942462.1.
- 2-Acyl-sn-glycero-3-phosphoethanolamine (n-C14:0) + ATP + Tetradecanoate (n-C14:0) -> AMP + Phosphatidylethanolamine (ditetradecanoyl, n-C14:0) + Diphosphate in the cytosol. 2-acyl-glycerophospho-ethanolamine acyltransferase (n-C14:0), encoded by WP_027942462.1.
- 2-Acyl-sn-glycero-3-phosphoglycerol (n-C18:1) + ATP + Octadecenoate (n-C18:1) -> AMP + Phosphatidylglycerol (dioctadec-11-enoyl, n-C18:1) + Diphosphate in the cytosol. 2-acyl-glycerophospho-glycerol acyltransferase (n-C18:1), encoded by WP_027942462.1.
- H+ + Phosphate + Cis-tetradec-7-enoyl-[acyl-carrier protein] (n-C14:1) -> Acyl carrier protein + Tetradecanoyl-phosphate (n-C14:1) in the cytosol. Acyl-(acyl carrier protein):phosphate acyltransferase (C14:1), no gene assigned.
- H2O + Tetradecanoyl-phosphate (n-C14:1) -> 2 H+ + Phosphate + Tetradecenoate (n-C14:1) in the cytosol. Acylphosphatase (C14:1), encoded by WP_027946309.1.
- 2-Acyl-sn-glycero-3-phosphoethanolamine (n-C14:1) + ATP + Tetradecenoate (n-C14:1) -> AMP + Phosphatidylethanolamine (ditetradec-7-enoyl, n-C14:1) + Diphosphate in the cytosol. 2-acyl-glycerophospho-ethanolamine acyltransferase (n-C14:1), encoded by WP_027942462.1.
- 2-Acyl-sn-glycero-3-phosphoglycerol (n-C14:1) + ATP + Tetradecenoate (n-C14:1) -> AMP + Phosphatidylglycerol (ditetradec-7-enoyl, n-C14:1) + Diphosphate in the cytosol. 2-acyl-glycerophospho-glycerol acyltransferase (n-C14:1), encoded by WP_027942462.1.
- H+ + Cis-hexadec-9-enoyl-[acyl-carrier protein] (n-C16:1) + Phosphate -> Acyl carrier protein + Hexadecanoyl-phosphate (n-C16:1) in the cytosol. Acyl-(acyl carrier protein):phosphate acyltransferase (C16:1), no gene assigned.
- H2O + Hexadecanoyl-phosphate (n-C16:1) -> 2 H+ + Hexadecenoate (n-C16:1) + Phosphate in the cytosol. Acylphosphatase (C16:1), encoded by WP_027946309.1.
- 2-Acyl-sn-glycero-3-phosphoethanolamine (n-C16:1) + ATP + Hexadecenoate (n-C16:1) -> AMP + Phosphatidylethanolamine (dihexadec-9enoyl, n-C16:1) + Diphosphate in the cytosol. 2-acyl-glycerophospho-ethanolamine acyltransferase (n-C16:1), encoded by WP_027942462.1.
- 2-Acyl-sn-glycero-3-phosphoglycerol (n-C16:1) + ATP + Hexadecenoate (n-C16:1) -> AMP + Phosphatidylglycerol (dihexadec-9-enoyl, n-C16:1) + Diphosphate in the cytosol. 2-acyl-glycerophospho-glycerol acyltransferase (n-C16:1), encoded by WP_027942462.1.
- Acetol + H+ + NADH -> (R)-Propane-1,2-diol + NAD+ in the cytosol. Aldose reductase (acetol), no gene assigned.
- 1,2-Diacyl-sn-glycerol (didodecanoyl, n-C12:0) + ATP -> ADP + H+ + 1,2-didodecanoyl-sn-glycerol 3-phosphate in the cytosol. Diacylglycerol kinase (n-C12:0), encoded by WP_027942934.1.
- CTP + H+ + 1,2-didodecanoyl-sn-glycerol 3-phosphate -> CDP-1,2-didodecanoylglycerol + Diphosphate in the cytosol. CDP-diacylglycerol synthetase (n-C12:0) (EC 2.7.7.41), encoded by WP_052371996.1.
- CDP-1,2-didodecanoylglycerol + Glycerol 3-phosphate -> CMP + H+ + Phosphatidylglycerophosphate (didodecanoyl, n-C12:0) in the cytosol. Phosphatidylglycerol synthase (n-C12:0) (EC 2.7.8.5), no gene assigned.
- H2O + Phosphatidylglycerophosphate (didodecanoyl, n-C12:0) -> Phosphatidylglycerol (didodecanoyl, n-C12:0) + Phosphate in the cytosol. Phosphatidylglycerol phosphate phosphatase (n-C14:0) (EC 3.1.3.27), no gene assigned.
- 1,2-Diacyl-sn-glycerol (ditetradecanoyl, n-C14:0) + ATP -> ADP + H+ + 1,2-ditetradecanoyl-sn-glycerol 3-phosphate in the cytosol. Diacylglycerol kinase (n-C14:0), encoded by WP_027942934.1.
- CTP + H+ + 1,2-ditetradecanoyl-sn-glycerol 3-phosphate -> CDP-1,2-ditetradecanoylglycerol + Diphosphate in the cytosol. CDP-diacylglycerol synthetase (n-C14:0) (EC 2.7.7.41), encoded by WP_052371996.1.
- CDP-1,2-ditetradecanoylglycerol + Glycerol 3-phosphate -> CMP + H+ + Phosphatidylglycerophosphate (ditetradecanoyl, n-C14:0) in the cytosol. Phosphatidylglycerol synthase (n-C14:0), no gene assigned.
- H2O + Phosphatidylglycerophosphate (ditetradecanoyl, n-C14:0) -> Phosphatidylglycerol (ditetradecanoyl, n-C14:0) + Phosphate in the cytosol. Phosphatidylglycerol phosphate phosphatase (n-C14:0), no gene assigned.
- 1,2-Diacyl-sn-glycerol (ditetradec-7-enoyl, n-C14:1) + ATP -> ADP + H+ + 1,2-ditetradec-7-enoyl-sn-glycerol 3-phosphate in the cytosol. Diacylglycerol kinase (n-C14:1), encoded by WP_027942934.1.
- 1,2-Diacyl-sn-glycerol (dihexadec-9-enoyl, n-C16:1) + ATP -> ADP + H+ + 1,2-dihexadec-9-enoyl-sn-glycerol 3-phosphate in the cytosol. Diacylglycerol kinase (n-C16:1), encoded by WP_027942934.1.
- 1,2-Diacyl-sn-glycerol (dioctadecanoyl, n-C18:0) + ATP -> ADP + H+ + 1,2-dioctadecanoyl-sn-glycerol 3-phosphate in the cytosol. Diacylglycerol kinase (n-C18:0), encoded by WP_027942934.1.
- CTP + H+ + 1,2-dioctadecanoyl-sn-glycerol 3-phosphate -> CDP-1,2-dioctadecanoylglycerol + Diphosphate in the cytosol. CDP-diacylglycerol synthetase (n-C18:0) (EC 2.7.7.41), encoded by WP_052371996.1.
- CDP-1,2-dioctadecanoylglycerol + L-Serine -> CMP + H+ + Phosphatidylserine (dioctadecanoyl, n-C18:0) in the cytosol. Phosphatidylserine syntase (n-C18:0) (EC 2.7.8.8), encoded by WP_027945725.1.
- H+ + Phosphatidylserine (dioctadecanoyl, n-C18:0) -> CO2 + Phosphatidylethanolamine (dioctadecanoyl, n-C18:0) in the cytosol. Phosphatidylserine decarboxylase (n-C18:0) (EC 4.1.1.65), encoded by WP_027945724.1.
- 1,2-Diacyl-sn-glycerol (dioctadec-11-enoyl, n-C18:1) + ATP -> ADP + H+ + 1,2-dioctadec-11-enoyl-sn-glycerol 3-phosphate in the cytosol. Diacylglycerol kinase (n-C18:1), encoded by WP_027942934.1.
- CTP + H+ + 1,2-dioctadec-11-enoyl-sn-glycerol 3-phosphate -> CDP-1,2-dioctadec-11-enoylglycerol + Diphosphate in the cytosol. CDP-diacylglycerol synthetase (n-C18:1) (EC 2.7.7.41), encoded by WP_052371996.1.
- CDP-1,2-dioctadec-11-enoylglycerol + L-Serine -> CMP + H+ + Phosphatidylserine (dioctadec-11-enoyl, n-C18:1) in the cytosol. Phosphatidylserine syntase (n-C18:1) (EC 2.7.8.8), no gene assigned.
- H+ + Phosphatidylserine (dioctadec-11-enoyl, n-C18:1) -> CO2 + Phosphatidylethanolamine (dioctadec-11-enoyl, n-C18:1) in the cytosol. Phosphatidylserine decarboxylase (n-C18:1) (EC 4.1.1.65), no gene assigned.
- Glycerophosphoglycerol + H2O -> Glycerol + Glycerol 3-phosphate + H+ in the cytosol. Glycerophosphodiester phosphodiesterase (Glycerophosphoglycerol) (EC 3.1.4.46), encoded by WP_052372784.1.
- Dodecanoyl-ACP (n-C12:0ACP) + Glycerol 3-phosphate -> 1-dodecanoyl-sn-glycerol 3-phosphate + Acyl carrier protein in the cytosol. Glycerol-3-phosphate acyltransferase (C12:0) (EC 2.3.1.15), no gene assigned.
- 1-dodecanoyl-sn-glycerol 3-phosphate + Dodecanoyl-ACP (n-C12:0ACP) -> Acyl carrier protein + 1,2-didodecanoyl-sn-glycerol 3-phosphate in the cytosol. 1-tetradecanoyl-sn-glycerol 3-phosphate O-acyltransferase (n-C12:0) (EC 2.3.1.51), encoded by WP_027944385.1 or WP_043842149.1.
- Glycerol 3-phosphate + Myristoyl-ACP (n-C14:0ACP) -> 1-tetradecanoyl-sn-glycerol 3-phosphate + Acyl carrier protein in the cytosol. Glycerol-3-phosphate acyltransferase (C14:0) (EC 2.3.1.15), no gene assigned.
- 1-tetradecanoyl-sn-glycerol 3-phosphate + Myristoyl-ACP (n-C14:0ACP) -> Acyl carrier protein + 1,2-ditetradecanoyl-sn-glycerol 3-phosphate in the cytosol. 1-tetradecanoyl-sn-glycerol 3-phosphate O-acyltransferase (n-C14:0) (EC 2.3.1.51), encoded by WP_027944385.1 or WP_043842149.1.
- Glycerol 3-phosphate + Palmitoyl-ACP (n-C16:0ACP) -> 1-hexadecanoyl-sn-glycerol 3-phosphate + Acyl carrier protein in the cytosol. Glycerol-3-phosphate acyltransferase (C16:0) (EC 2.3.1.15), no gene assigned.
- 1-hexadecanoyl-sn-glycerol 3-phosphate + Palmitoyl-ACP (n-C16:0ACP) -> Acyl carrier protein + 1,2-dihexadecanoyl-sn-glycerol 3-phosphate in the cytosol. 1-hexadecanoyl-sn-glycerol 3-phosphate O-acyltransferase (n-C16:0) (EC 2.3.1.51), encoded by WP_027944385.1 or WP_027947125.1 or WP_043842149.1.
- CTP + H+ + 1,2-dihexadecanoyl-sn-glycerol 3-phosphate -> CDP-1,2-dihexadecanoylglycerol + Diphosphate in the cytosol. CDP-diacylglycerol synthetase (n-C16:0) (EC 2.7.7.41), encoded by WP_027946369.1 or WP_052371996.1.
- CDP-1,2-dihexadecanoylglycerol + Myo-Inositol -> CMP + H+ + Phosphatidyl 1D myo inositol in the cytosol. CDPPT160, encoded by WP_027944661.1.
- CDP-1,2-dihexadecanoylglycerol + Glycerol 3-phosphate -> CMP + H+ + Phosphatidylglycerophosphate (dihexadecanoyl, n-C16:0) in the cytosol. Phosphatidylglycerol synthase (n-C16:0) (EC 2.7.8.5), encoded by WP_027941713.1 or WP_052371990.1.
- CDP-1,2-dihexadecanoylglycerol + L-Serine -> CMP + H+ + Phosphatidylserine (dihexadecanoyl, n-C16:0) in the cytosol. Phosphatidylserine syntase (n-C16:0) (EC 2.7.8.8), encoded by WP_027945725.1.
- H+ + Phosphatidylserine (dihexadecanoyl, n-C16:0) -> CO2 + Phosphatidylethanolamine (dihexadecanoyl, n-C16:0) in the cytosol. Phosphatidylserine decarboxylase (n-C16:0) (EC 4.1.1.65), encoded by WP_027945724.1.
- H2O + 1,2-dihexadecanoyl-sn-glycerol 3-phosphate -> 1,2-Diacyl-sn-glycerol (dihexadecanoyl, n-C16:0) + Phosphate in the cytosol. Phosphatidate phosphatase (n-C16:0) (EC 3.1.3.4), encoded by WP_027944206.1.
- 1,2-Diacyl-sn-glycerol (dihexadecanoyl, n-C16:0) + ATP -> ADP + H+ + 1,2-dihexadecanoyl-sn-glycerol 3-phosphate in the cytosol. Diacylglycerol kinase (n-C16:0) (EC 2.7.1.107), encoded by WP_027942934.1 or WP_052371423.1.
- Glycerol 3-phosphate + Octadecanoyl-ACP (n-C18:0ACP) -> 1-octadecanoyl-sn-glycerol 3-phosphate + Acyl carrier protein in the cytosol. Glycerol-3-phosphate acyltransferase (C18:0) (EC 2.3.1.15), no gene assigned.
- 1-octadecanoyl-sn-glycerol 3-phosphate + Octadecanoyl-ACP (n-C18:0ACP) -> Acyl carrier protein + 1,2-dioctadecanoyl-sn-glycerol 3-phosphate in the cytosol. 1-octadecanoyl-sn-glycerol 3-phosphate O-acyltransferase (n-C18:0) (EC 2.3.1.51), encoded by WP_027944385.1 or WP_043842149.1.
- Glycerol 3-phosphate + Cis-octadec-11-enoyl-[acyl-carrier protein] (n-C18:1) -> 1-octadec-11-enoyl-sn-glycerol 3-phosphate + Acyl carrier protein in the cytosol. Glycerol-3-phosphate acyltransferase (C18:1) (EC 2.3.1.15), no gene assigned.
- 1-octadec-11-enoyl-sn-glycerol 3-phosphate + Cis-octadec-11-enoyl-[acyl-carrier protein] (n-C18:1) -> Acyl carrier protein + 1,2-dioctadec-11-enoyl-sn-glycerol 3-phosphate in the cytosol. 1-octadec-7-enoyl-sn-glycerol 3-phosphate O-acyltransferase (n-C18:1) (EC 2.3.1.51), encoded by WP_027944385.1 or WP_043842149.1.
- Glycerol 3-phosphate + NAD+ <-> Dihydroxyacetone phosphate + H+ + NADH in the cytosol. Glycerol-3-phosphate dehydrogenase (NAD) (EC 1.1.1.94), encoded by WP_027942072.1 or WP_043842347.1 or WP_043843693.1.
- 2-Acyl-sn-glycero-3-phosphoethanolamine (n-C16:0) + H2O -> Sn-Glycero-3-phosphoethanolamine + H+ + Hexadecanoate (n-C16:0) in the cytosol. Lysophospholipase L2 (2-acylglycerophosphoethanolamine, n-C16:0) (EC 3.1.1.5), encoded by WP_052371977.1.
- Sn-Glycero-3-phosphoethanolamine + H2O -> Ethanolamine + Glycerol 3-phosphate + H+ in the cytosol. Glycerophosphodiester phosphodiesterase (Glycerophosphoethanolamine) (EC 3.1.4.46), encoded by WP_043843019.1 or WP_052372784.1 or WP_084143098.1.
- 2-Acyl-sn-glycero-3-phosphoglycerol (n-C16:0) + ATP + Hexadecanoate (n-C16:0) -> AMP + Phosphatidylglycerol (dihexadecanoyl, n-C16:0) + Diphosphate in the cytosol. 2-acyl-glycerophospho-glycerol acyltransferase (n-C16:0), encoded by WP_027942462.1.
- 2-Acyl-sn-glycero-3-phosphoethanolamine (n-C18:0) + H2O -> Sn-Glycero-3-phosphoethanolamine + H+ + Octadecanoate (n-C18:0) in the cytosol. Lysophospholipase L2 (2-acylglycerophosphoethanolamine, n-C18:0) (EC 3.1.1.5), encoded by WP_052371977.1.
- 2-Acyl-sn-glycero-3-phosphoglycerol (n-C18:0) + ATP + Octadecanoate (n-C18:0) -> AMP + Phosphatidylglycerol (dioctadecanoyl, n-C18:0) + Diphosphate in the cytosol. 2-acyl-glycerophospho-glycerol acyltransferase (n-C18:0), encoded by WP_027942462.1.
- H2O + 1,2-didodecanoyl-sn-glycerol 3-phosphate -> 1,2-Diacyl-sn-glycerol (didodecanoyl, n-C12:0) + Phosphate in the periplasm. Phosphatidate phosphatase (periplasmic, n-C12:0), no gene assigned.
- H2O + 1,2-ditetradecanoyl-sn-glycerol 3-phosphate -> 1,2-Diacyl-sn-glycerol (ditetradecanoyl, n-C14:0) + Phosphate in the periplasm. Phosphatidate phosphatase (periplasmic, n-C14:0), no gene assigned.
- H2O + 1,2-ditetradec-7-enoyl-sn-glycerol 3-phosphate -> 1,2-Diacyl-sn-glycerol (ditetradec-7-enoyl, n-C14:1) + Phosphate in the periplasm. Phosphatidate phosphatase (periplasmic, n-C14:1), no gene assigned.
- H2O + 1,2-dihexadec-9-enoyl-sn-glycerol 3-phosphate -> 1,2-Diacyl-sn-glycerol (dihexadec-9-enoyl, n-C16:1) + Phosphate in the periplasm. Phosphatidate phosphatase (periplasmic, n-C16:1), no gene assigned.
- H2O + 1,2-dioctadecanoyl-sn-glycerol 3-phosphate -> 1,2-Diacyl-sn-glycerol (dioctadecanoyl, n-C18:0) + Phosphate in the periplasm. Phosphatidate phosphatase (periplasmic, n-C18:0), no gene assigned.
- H2O + 1,2-dioctadec-11-enoyl-sn-glycerol 3-phosphate -> 1,2-Diacyl-sn-glycerol (dioctadec-11-enoyl, n-C18:1) + Phosphate in the periplasm. Phosphatidate phosphatase (periplasmic, n-C18:1), no gene assigned.
- H2O + Phosphatidylglycerophosphate (dihexadecanoyl, n-C16:0) -> Phosphatidylglycerol (dihexadecanoyl, n-C16:0) + Phosphate in the periplasm. Phosphatidylglycerol phosphate phosphatase (periplasm, n-C16:0) (EC 3.1.3.27), no gene assigned.
- H2O + Phosphatidylglycerol (dihexadecanoyl, n-C16:0) -> 2-Acyl-sn-glycero-3-phosphoglycerol (n-C16:0) + H+ + Hexadecanoate (n-C16:0) in the periplasm. Phospholipase A1 (phosphatidylglycerol, n-C16:0) (periplasm), no gene assigned.
- H2O + Phosphatidylglycerol (dihexadecanoyl, n-C16:0) -> 1-Acyl-sn-glycero-3-phosphoglycerol (n-C16:0) + H+ + Hexadecanoate (n-C16:0) in the periplasm. Phospholipase A2 (phosphatidylglycerol, n-C16:0) (periplasm), no gene assigned.
- 1-Acyl-sn-glycero-3-phosphoglycerol (n-C16:0) + H2O -> Glycerophosphoglycerol + H+ + Hexadecanoate (n-C16:0) in the periplasm. Lysophospholipase L1 (2-acylglycerophosphoglycerol, n-C16:0) (periplasm), no gene assigned.
- H2O + Phosphatidylethanolamine (didodecanoyl, n-C12:0) -> 2-Acyl-sn-glycero-3-phosphoethanolamine (n-C12:0) + Dodecanoate (n-C12:0) + H+ in the periplasm. Phospholipase A1 (phosphatidylethanolamine, n-C12:0) (periplasm), no gene assigned.
- H2O + Phosphatidylethanolamine (ditetradecanoyl, n-C14:0) -> 2-Acyl-sn-glycero-3-phosphoethanolamine (n-C14:0) + H+ + Tetradecanoate (n-C14:0) in the periplasm. Phospholipase A1 (phosphatidylethanolamine, n-C14:0) (periplasm), no gene assigned.
- H2O + Phosphatidylethanolamine (ditetradec-7-enoyl, n-C14:1) -> 2-Acyl-sn-glycero-3-phosphoethanolamine (n-C14:1) + H+ + Tetradecenoate (n-C14:1) in the periplasm. Phospholipase A1 (phosphatidylethanolamine, n-C14:1) (periplasm), no gene assigned.
- H2O + Phosphatidylethanolamine (dihexadecanoyl, n-C16:0) -> 2-Acyl-sn-glycero-3-phosphoethanolamine (n-C16:0) + H+ + Hexadecanoate (n-C16:0) in the periplasm. Phospholipase A1 (phosphatidylethanolamine, n-C16:0) (periplasm) (EC 3.1.1.32), no gene assigned.
- H2O + Phosphatidylethanolamine (dihexadec-9enoyl, n-C16:1) -> 2-Acyl-sn-glycero-3-phosphoethanolamine (n-C16:1) + H+ + Hexadecenoate (n-C16:1) in the periplasm. Phospholipase A1 (phosphatidylethanolamine, n-C16:1) (periplasm), no gene assigned.
- H2O + Phosphatidylethanolamine (dioctadecanoyl, n-C18:0) -> 2-Acyl-sn-glycero-3-phosphoethanolamine (n-C18:0) + H+ + Octadecanoate (n-C18:0) in the periplasm. Phospholipase A1 (phosphatidylethanolamine, n-C18:0) (periplasm) (EC 3.1.1.32), no gene assigned.
- H2O + Phosphatidylglycerol (ditetradec-7-enoyl, n-C14:1) -> 2-Acyl-sn-glycero-3-phosphoglycerol (n-C14:1) + H+ + Tetradecenoate (n-C14:1) in the periplasm. Phospholipase A1 (phosphatidylglycerol, n-C14:1) (periplasm), no gene assigned.
- H2O + Phosphatidylglycerol (dihexadec-9-enoyl, n-C16:1) -> 2-Acyl-sn-glycero-3-phosphoglycerol (n-C16:1) + H+ + Hexadecenoate (n-C16:1) in the periplasm. Phospholipase A1 (phosphatidylglycerol, n-C16:1) (periplasm), no gene assigned.
- H2O + Phosphatidylglycerol (dioctadecanoyl, n-C18:0) -> 2-Acyl-sn-glycero-3-phosphoglycerol (n-C18:0) + H+ + Octadecanoate (n-C18:0) in the periplasm. Phospholipase A1 (phosphatidylglycerol, n-C18:0) (periplasm), no gene assigned.
- H2O + Phosphatidylglycerol (dioctadec-11-enoyl, n-C18:1) -> 2-Acyl-sn-glycero-3-phosphoglycerol (n-C18:1) + H+ + Octadecenoate (n-C18:1) in the periplasm. Phospholipase A1 (phosphatidylglycerol, n-C18:1) (periplasm), no gene assigned.
- H2O + 1,2-dihexadecanoyl-sn-glycerol 3-phosphate -> 1-hexadecanoyl-sn-glycerol 3-phosphate + H+ + Hexadecanoate (n-C16:0) in the periplasm. Phospholipase A2 (phosphatidate, n-C16:0) (periplasm) (EC 3.1.1.4), no gene assigned.
- 1-hexadecanoyl-sn-glycerol 3-phosphate + H2O -> Glycerol 3-phosphate + H+ + Hexadecanoate (n-C16:0) in the periplasm. Lysophospholipase L1 (2-acylglycerophosphotidate, n-C16:0) (periplasm) (EC 3.1.1.5), no gene assigned.
- H2O + Phosphatidylethanolamine (dioctadec-11-enoyl, n-C18:1) -> 1-Acyl-sn-glycero-3-phosphoethanolamine (n-C18:1) + H+ + Octadecenoate (n-C18:1) in the periplasm. Phospholipase A2 (phosphatidylethanolamine, n-C18:1) (periplasm), no gene assigned.
- 1-Acyl-sn-glycero-3-phosphoethanolamine (n-C18:1) + H2O -> Sn-Glycero-3-phosphoethanolamine + H+ + Octadecenoate (n-C18:1) in the periplasm. Lysophospholipase L1 (2-acylglycerophosphoethanolamine, n-C18:1) (periplasm), no gene assigned.
- H2O + Phosphatidylglycerol (didodecanoyl, n-C12:0) -> 1-Acyl-sn-glycero-3-phosphoglycerol (n-C12:0) + Dodecanoate (n-C12:0) + H+ in the periplasm. Phospholipase A2 (phosphatidylglycerol, n-C12:0) (periplasm), no gene assigned.
- 1-Acyl-sn-glycero-3-phosphoglycerol (n-C12:0) + H2O -> Dodecanoate (n-C12:0) + Glycerophosphoglycerol + H+ in the periplasm. Lysophospholipase L1 (2-acylglycerophosphoglycerol, n-C12:0) (periplasm), no gene assigned.
- H2O + Phosphatidylglycerol (ditetradecanoyl, n-C14:0) -> 1-Acyl-sn-glycero-3-phosphoglycerol (n-C14:0) + H+ + Tetradecanoate (n-C14:0) in the periplasm. Phospholipase A2 (phosphatidylglycerol, n-C14:0) (periplasm), no gene assigned.
- 1-Acyl-sn-glycero-3-phosphoglycerol (n-C14:0) + H2O -> Glycerophosphoglycerol + H+ + Tetradecanoate (n-C14:0) in the periplasm. Lysophospholipase L1 (2-acylglycerophosphoglycerol, n-C14:0) (periplasm), no gene assigned.
- 5 H+ + 3 NADH + Sulfite -> 3 H2O + Hydrogen sulfide + 3 NAD+ in the cytosol. Sulfite reductase, no gene assigned.
- H2O + Cdp diacylglycerol (C16:0, C19:0) -> CMP + 2 H+ + 1,2-sn-glycerol 3-phosphate in the cytosol. CDP-Diacylglycerol pyrophostatase (C16:0, C19:0), no gene assigned.
- CTP + H+ + 1,2-sn-glycerol 3-phosphate -> Diphosphate + Cdp diacylglycerol (C16:0, C19:0) in the cytosol. CDP-diacylglycerol synthetase (C16:0, C19:0), encoded by WP_027946369.1.
- H2O + Cdp diacylglycerol (C19:0, C19:0) -> CMP + 2 H+ + 1,2-sn-glycerol 3-phosphate in the cytosol. CDAPPA190, no gene assigned.
- CTP + H+ + 1,2-sn-glycerol 3-phosphate -> Diphosphate + Cdp diacylglycerol (C19:0, C19:0) in the cytosol. DASYN190190, encoded by WP_027946369.1.

Genes: WP_027942462.1, WP_027944385.1, WP_043842149.1, WP_027947125.1, WP_027946309.1, WP_027944661.1, WP_027942934.1, WP_052371423.1, WP_052371996.1, WP_027946369.1, WP_027942072.1, WP_043842347.1, WP_043843693.1, WP_043843019.1, WP_052372784.1, WP_084143098.1, WP_052371977.1, WP_027944206.1, WP_027941713.1, WP_052371990.1, WP_027945724.1, WP_027945725.1